Organism: Oryza sativa ssp. japonica
Source: MapMan bin assignment (PLAZA 5.0)

Genes assigned to this bin (5):
- LOC4327988 (thiosulfate sulfurtransferase 18)
- LOC4328360 (thiosulfate sulfurtransferase 16, chloroplastic)
- LOC4335304 (thiosulfate sulfurtransferase 16, chloroplastic)
- LOC4342106 (thiosulfate sulfurtransferase 16, chloroplastic)
- LOC4352104 (thiosulfate sulfurtransferase 18)

MapMan bin: External stimuli response > toxic compounds > arsenic > arsenate reductase (HAC)
Identifier: 26.7.2.2
Parent bin: External stimuli response > toxic compounds > arsenic
